Organism: Zea mays
Source: CornCyc table of 20230103 (computationally predicted pathway/genome database)

Reaction steps:
1. (2E,6E)-farnesyl diphosphate + H2O => (3S,6E)-nerolidol + diphosphate (EC 4.2.3.48)
   enzyme: (3S)-nerolidol synthase, encoded by Zm00001eb208380, Zm00001eb208400, Zm00001eb230410, Zm00001eb230440
2. H+ + (3S,6E)-nerolidol + NADPH + dioxygen => (3E)-4,8-dimethylnona-1,3,7-triene + but-1-en-3-one + NADP+ + 2 H2O (EC 1.14.13)
   no enzyme is linked to this step in the database
3. (2E,6E)-farnesyl diphosphate + H2O => (3R,6E)-nerolidol + diphosphate (EC 4.2.3.49)
   enzyme: (3R)-(E)-nerolidol synthase, encoded by TPS1
4. H+ + (3R,6E)-nerolidol + NADPH + dioxygen => (3E)-4,8-dimethylnona-1,3,7-triene + but-1-en-3-one + NADP+ + 2 H2O (EC 1.14.13)
   no enzyme is linked to this step in the database

Genes (5): Zm00001eb208380, Zm00001eb208400, Zm00001eb230410, Zm00001eb230440, TPS1

The pathway described above is: (3E)-4,8-dimethylnona-1,3,7-triene biosynthesis I

Identifier: PWY-5434
Synonyms: nerolidol biosynthesis; 4,8-dimethyl-1,3(E),7-nonatriene biosynthesis; DMNT biosynthesis
Pathway class: (3E)-4,8-dimethylnona-1,3,7-triene biosynthesis
Linked pathways: (2E,6E)-farnesyl diphosphate -> trans, trans-farnesyl diphosphate biosynthesis
Evidence in the reference record: experimental
References: PMID 12481088, 10805454, 16580034, 10482672, 11607499, 15796607

Summary (from the reference record of this pathway):
General Background The two acyclic homoterpenes (3E)-4,8-dimethylnona-1,3,7-triene (DMNT) and 4,8,12-trimethyl-1,3,7,11-tridecatetraene (TMTT) are widespread constituents of flower fragrances. These homoterpenes are released from the foliage of many plant species following herbivore damage. These compounds are part of the arsenal used in plant tritrophic 'indirect defense', which uses the volatile compounds to attract predators of the herbivores and help them locate their prey so that they do less damage to the host plants [PMID 10517823, 16723271]. It has been suggested that DMNT might be stored as a β-glucoside of its sesquiterpenoid precursor (3S,6E)-nerolidol and is cleaved by a β-glucosidase contained in the regurgitant of the feeding insect. DMNT would then be generated by an oxidative degradation as exemplified in this pathway. Synthesis of sesquiterpenes occurs in the cytosol, however, several studies have shown that the isoprene units of DMNT originate both from the cytosolic mevalonate pathway I and the plastidic methylerythritol phosphate pathway [PMID 15796607, 16580034]. About This Pathway The FPP isoprenoid precursor to this pathway is first acted on by a terpene synthase to form nerolidol. Two different enantiomers may be formed. Different plant species have been observed to contain one or both of these enantiomers (see refs in ) and plant enzymes that produce both the R-enantiomer [PMID 12481088] and the S-enantiomer [PMID 10805454, 10482672] have been experimentally identified. The next step in the pathway is an oxidative degradation. This was long hypothesized to occur through the activity of a cytochrome p450 monooxygenase, but experimental proof was lacking until an Arabidopsis p450 enzyme, CYP82G1, was discovered that can catalyze the formation of DMNT from (3S,6E)-nerolidol when expressed in yeast [PMID 21088219]. CYP82G1 is unlikely to perform this function in planta because Arabidopsis thaliana col does not appear to have a nerolidol synthase. However, several potential orthologs of this enzyme in DMNT-producing species may be good candidates to test for DMNT synthase activty. For example, poplar produces DMNT [PMID 14756770] and has a member of the CYP82 family of enzymes, CYP82L2 with 53% amino acid identity to CYP82G1[PMID 21088219]. Although CYP82G1 acted on the (3S,6E)-nerolidol and a number of other plant species, such as Phaseolus lunatus (lima bean), exclusively act on the S-enantiomer, a broad survey of plants revealed that there are examples of species where both enantiomers can be used. And a direct test revealed that the R-enantiomer can be taken up and used by maize to produce DMNT [PMID 12481088]. Although there is now firm evidence that a cytochrome p450 enzyme can catalyze the formation of DMNT the exact mechanism of enzyme action is still being investigated. For instance, it is possible that CYP82G1 may promote the direct transformation of (3S,6E)-nerolidol to DMNT with the concomittant release of but-1-en-3-one as depicted in this pathway diagram. However, this reaction is labeled a "hypothetical" because this has not been experimentally verified. Interestingly, the formation of but-1-en-3-one has not been detected in reactions using an analogous compound TMTT when CYP82G1 is expressed in yeast (see TMTT biosynthesis)[PMID 21088219]. The authors state that but-1-en-3-one may not be detected because of its high chemical reactivity. However, it is also possible that a two-step conversion may occur that includes the formation of intermediate C-13 compound (E)-geranylacetone. This compound has been detected to exist in numerous plant species such as apple and Eucalyptus falcata [PMID 20860027, 20658674]. Several researchers have examined this (3S,6E)-nerolidol to DMNT chemical conversion in different plants ( and see refs in [PMID 21088219]), but further work will be required to clarify the exact manner in which the final step of this pathway is executed.
